EMBL GEMs Ferrimonas senticii DSM 18821: Fructose and mannose metabolism
Organism: Ferrimonas senticii DSM 18821
3 reactions and 2 genes.
The model file names no subsystems; reactions are grouped by the subsystem or pathway that their identifiers have in BiGG, VMH, KEGG or MetaCyc, so a group may be only a fragment of its pathway.

reaction | equation | compartment | EC | gene rule | PMID
D Fructose 1 phosphate D glyceraldehyde 3 phosphate lyase | D-Fructose 1-phosphate <-> Dihydroxyacetone phosphate + D-Glyceraldehyde | cytosol | 4.1.2.13 | - | -
Mannose 1 phosphate guanylyltransferase | GTP + H+ + D-Mannose 1-phosphate -> GDP-D-mannose + Diphosphate | cytosol | 2.7.7.13 | WP_028115286.1 | -
D sorbitol dehydrogenase  D fructose producing | NAD+ + D-Sorbitol -> D-Fructose + H+ + NADH | cytosol | 1.1.1.15 | WP_028116757.1 | -